FER: predicted functional interactions
Reactome functional interaction network. Organism: Homo sapiens.

FER has a predicted functional interaction (classifier score) with ERBB2 (0.90), PIK3R3 (0.90), STAU1 (0.88), TMF1 (0.91).